MapMan bin: Protein biosynthesis > ribosome biogenesis > rRNA biosynthesis > rRNA processing factor (RRP1)
Species: Ananas comosus
Database: MapMan bin assignment (PLAZA 5.0)
Identifier: 17.1.1.5
Parent bin: Protein biosynthesis > ribosome biogenesis > rRNA biosynthesis

Genes assigned to this bin (1):
- Aco026180
